Ubiquinone biosynthesis in Bacteroides thetaiotaomicron VPI-5482

Genome GCF_000011065.1 (Bacteroidota); 1 of 9 orthologous groups present.

- UbiG, 2-polyprenyl-6-hydroxyphenol methylase (COG2227; EC 2.1.1.222): BT_RS04275 (WP_048692954.1, 245 aa), BT_RS08005 (WP_008762145.1, 243 aa), BT_RS09460 (WP_008764105.1, 261 aa), BT_RS14080 (WP_011108474.1, 258 aa), BT_RS16245 (WP_008767448.1, 299 aa)
Not found in this genome: UbiC (COG3161), UbiA (COG0382), UbiD (COG0043), UbiX (COG0163), UbiH (COG0654), AarF (COG0661), COQ7 (COG2941), COQ4 (COG5031)
